Pathway: Hedgehog signaling pathway - fly - Chionomys nivalis (European snow vole)
KEGG pathway cnl04341
Organism: Chionomys nivalis (European snow vole) (Eukaryotes > Animals > Mammals > Rodents)
The steps and any description are KEGG's general ones. This genome's genes are matched to them by orthology.
Only part of this genome's gene assignments is listed here.
Class: Environmental Information Processing > Signal transduction

## Interactions and regulation (reference wiring, genes placed by orthology)
Key: -> activation, -| inhibition, => induced expression, =| repressed expression, --- binding, -+- dissociation, ..> indirect effect, -/- lost interaction, ... state change.
Ptch1 -| Smo
Stk36 -| Sufu
Grk4/Grk6 -> Smo (phosphorylation)
Prkaca/Prkacb -> Smo (phosphorylation)
Csnk1a1 group (Csnk1a1, Csnk1g1, Csnk1g2, Csnk1g3) -> Smo (phosphorylation)

## Genes
Gsk3b (130871057): glycogen synthase kinase 3 beta [K03083; EC 2.7.11.26]
130871759: S-phase kinase-associated protein 1 [K03094]
Skp1 (130878628): S-phase kinase-associated protein 1 [K03094]
Cul1 (130871768): cullin 1 [K03347]
130870293: F-box and WD-40 domain protein 1/11 [K03362]
Fbxw11 (130877277): F-box and WD-40 domain protein 1/11 [K03362]
Btrc (130879183): F-box and WD-40 domain protein 1/11 [K03362]
Cul3 (130866320): cullin 3 [K03869]
Prkaca (130863702): protein kinase A [K04345; EC 2.7.11.11]
Prkacb (130889394): protein kinase A [K04345; EC 2.7.11.11]
Bmp4 (130885356): bone morphogenetic protein 4 [K04662]
Ptch1 (130885497): patched 1 [K06225]
Smo (130888531): smoothened [K06226]
Stk36 (130870014): fused [K06228; EC 2.7.11.1]
Sufu (130880317): suppressor of fused [K06229]
Grk4 (130875611): G protein-coupled receptor kinase [K08291; EC 2.7.11.16]
Grk6 (130885642): G protein-coupled receptor kinase [K08291; EC 2.7.11.16]
Csnk1a1 (130886454): casein kinase 1, alpha [K08957; EC 2.7.11.1]
Csnk1g1 (130872766): casein kinase 1, gamma [K08958; EC 2.7.11.1]
Csnk1g2 (130875470): casein kinase 1, gamma [K08958; EC 2.7.11.1]
Csnk1g3 (130886637): casein kinase 1, gamma [K08958; EC 2.7.11.1]
En1 (130874908): homeobox protein engrailed [K09319]
En2 (130877722): homeobox protein engrailed [K09319]
Spopl (130864634): speckle-type POZ protein [K10523]
Spop (130877715): speckle-type POZ protein [K10523]
130880444: speckle-type POZ protein [K10523]
Hhat (130874737): protein-cysteine N-palmitoyltransferase HHAT [K24678; EC 2.3.1.-]
Disp1 (130875023): protein dispatched 1 [K24680]
